L-phenylalanine degradation in Phoenicopterus ruber ruber

Class: Amino-acid degradation. Proteins placed by automatic annotation (unreviewed entries).

Sub-pathway: acetoacetate and fumarate from L-phenylalanine
Step 1 of 6: phenylalanine 4-monooxygenase (EC 1.14.16.1). Genes: N337_02735 (A0A091U9N9)
  (6R)-L-erythro-5,6,7,8-tetrahydrobiopterin + L-phenylalanine + O2 = (4aS,6R)-4a-hydroxy-L-erythro-5,6,7,8-tetrahydrobiopterin + L-tyrosine [RHEA:20273]
Step 2 of 6: tyrosine transaminase (EC 2.6.1.5); aromatic-amino-acid transaminase (EC 2.6.1.57). Genes: N337_10202 (A0A091UFL8)
  L-tyrosine + 2-oxoglutarate = 3-(4-hydroxyphenyl)pyruvate + L-glutamate [RHEA:15093]
Step 4 of 6: homogentisate 1,2-dioxygenase (EC 1.13.11.5). Genes: N337_04005 (A0A091UGG2)
  homogentisate + O2 = 4-maleylacetoacetate + H(+) [RHEA:15449]
Step 6 of 6: fumarylacetoacetase (EC 3.7.1.2). Genes: N337_05436 (A0A091U696)
  4-fumarylacetoacetate + H2O = acetoacetate + fumarate + H(+) [RHEA:10244]
